One subsystem of EMBL GEMs Chitinophaga eiseniae DSM 22224, a genome-scale metabolic model of Chitinophaga eiseniae DSM 22224: 9 reactions and 7 genes.
The model file names no subsystems; reactions are grouped by the subsystem or pathway that their identifiers have in BiGG, VMH, KEGG or MetaCyc, so a group may be only a fragment of its pathway.

1. Agmatine deaminase, EC 3.5.3.12
   Agmatine + H2O → H+ + Ammonium + N-Carbamoylputrescine  (cytosol)
   Genes: WP_078671607.1

2. N-carbamoylputrescine amidohydrolase
   2 H+ + 2 H2O + N-Carbamoylputrescine → Bicarbonate + Ammonium + Putrescine  (cytosol)
   Genes: WP_078668986.1

3. Allantoinase, EC 3.5.2.5
   Allantoin + H2O → Allantoate + H+  (cytosol)
   Genes: WP_078666837.1

4. GLYCL 2, EC 2.1.2.10
   CO2 + 5,10-Methylenetetrahydrofolate + NADH + Ammonium → Glycine + NAD+ + 5,6,7,8-Tetrahydrofolate  (cytosol)
   Genes: WP_078669545.1

5. Carboxylic acid dissociation
   CO2 + H2O ⇌ Carbonic acid  (cytosol)
   Genes: WP_078669710.1 or WP_078669711.1

6. Ferredoxin-nitrate reductase, EC 1.7.7.2
   2 H+ + Nitrate + 2 Reduced ferredoxin → H2O + Nitrite + 2 Oxidized ferredoxin  (cytosol)
   Genes: WP_078671176.1

7. Nitrite Reductase (Ubiquinole-8, periplasm)
   3 Ubiquinol-8 [cytosol] + 2 H+ [periplasm] + Nitrite [periplasm] → 3 Ubiquinone-8 [cytosol] + 2 H2O [periplasm] + Ammonium [periplasm]

8. Nitrite Reductase (Menaquinole-8, periplasm)
   3 Menaquinol 8 [cytosol] + 2 H+ [periplasm] + Nitrite [periplasm] → 3 Menaquinone 8 [cytosol] + 2 H2O [periplasm] + Ammonium [periplasm]

9. Ureidoglycolate hydrolase, EC 3.5.3.19
   2 H+ + H2O + (-)-Ureidoglycolate → CO2 + Glyoxylate + 2 Ammonium  (cytosol)

Subsystem: Nitrogen metabolism